Phosphatidylglycerol biosynthesis in Drepanopeziza brunnea f. sp. 'multigermtubi' MB_m1

Class: Phospholipid metabolism. Proteins placed by automatic annotation (unreviewed entries).

Sub-pathway: phosphatidylglycerol from CDP-diacylglycerol
Step 1 of 2: CDP-diacylglycerol--glycerol-3-phosphate 1-phosphatidyltransferase (EC 2.7.8.5). Genes: MBM_08208 (K1W8H2)
  a CDP-1,2-diacyl-sn-glycerol + sn-glycerol 3-phosphate = a 1,2-diacyl-sn-glycero-3-phospho-(1'-sn-glycero-3'-phosphate) + CMP + H(+) [RHEA:12593]
